# TMEM94
Organism: Homo sapiens
Evidence: text mining, prediction, high-throughput screens or automatic expansion of pathway diagrams; not curated as such by hand
Identifier: Q12767
Protein name: Transmembrane protein 94

Text-mined or predicted regulation:
1. FOXA1 (Hepatocyte nuclear factor 3-alpha) regulates transcription of TMEM94 [PAZAR, DoRothEA confidence D; PMID 21572391]
2. HIF1A (Hypoxia-inducible factor 1-alpha) regulates transcription of TMEM94 [HTRIdb, PAZAR, DoRothEA confidence D; PMID 19828020]
3. Transcription factors without a cited paper, each regulates transcription of TMEM94: CEBPA, CTCF, E2F1, E2F4, EGR1, EPAS1, ETS1, GATA3, HNF4A, SPI1, STAT1, TFAP2C [PAZAR, DoRothEA confidence D]; ELF1, SP1, YY1 [ENCODE-proximal]; FOS [ENCODE-proximal, PAZAR, DoRothEA confidence D]; FOXK2, LYL1, MBD3, NR2F6, RARA, TP73 [ReMap, DoRothEA confidence D]; IRF3 [ARACNe-GTEx, ReMap, DoRothEA confidence C]; NFYA [ENCODE-proximal, ReMap, DoRothEA confidence D]

Intercellular roles and location: intracellular, transmembrane